GDP-alpha-D-mannose biosynthesis in Sporisorium scitamineum

Class: Nucleotide-sugar biosynthesis. Proteins placed by automatic annotation (unreviewed entries).

Sub-pathway: alpha-D-mannose 1-phosphate from D-fructose 6-phosphate
Step 1 of 2: mannose-6-phosphate isomerase (EC 5.3.1.8). Genes: SSCI17220.1 (A0A0F7RV87)
  D-mannose 6-phosphate = D-fructose 6-phosphate [RHEA:12356]
Step 2 of 2: phosphomannomutase (EC 5.4.2.8). Genes: SSCI40680.1 (A0A0F7S8W5)
  alpha-D-mannose 1-phosphate = D-mannose 6-phosphate [RHEA:11140]
